EMBL GEMs Salinispora tropica CNB 440: Fatty Acid Metabolism
Organism: Salinispora tropica CNB 440
4 reactions and 3 genes.
The model file names no subsystems; reactions are grouped by the subsystem or pathway that their identifiers have in BiGG, VMH, KEGG or MetaCyc, so a group may be only a fragment of its pathway.

- H+ + NADPH + O2 + Palmitoyl-CoA (n-C16:0CoA) → 2 H2O + Hexadecenoyl-CoA (n-C16:1CoA) + NADP+ in the cytosol. Palmitoyl CoA desaturase  n C160CoA   n C161CoA (EC 1.14.19.1), encoded by WP_011905958.1.
- H+ + NADPH + O2 + Stearoyl-CoA (n-C18:0CoA) → 2 H2O + NADP+ + Octadecenoyl-CoA (n-C18:1CoA) in the cytosol. Stearoyl CoA desaturase  n C180CoA   n C181CoA (EC 1.14.19.1), encoded by WP_011905713.1.
- Dodecanoate (n-C12:0) + 3 H+ + Malonyl-CoA + 2 NADPH → CO2 + CoA + H2O + 2 NADP+ + Tetradecanoate (n-C14:0) in the cytosol. Fatty acid synthase  n C140 (EC 2.3.1.85), encoded by WP_012014587.1.
- 3 H+ + Malonyl-CoA + 2 NADPH + Octadecanoate (n-C18:0) → CO2 + CoA + H2O + 2 NADP+ + Arachidic acid in the cytosol. FAS200, no gene assigned.